EMBL GEMs Leeuwenhoekiella marinoflava DSM 3653: Lipids
Organism: Leeuwenhoekiella marinoflava DSM 3653
7 reactions and 7 genes.
The model file names no subsystems; reactions are grouped by the subsystem or pathway that their identifiers have in BiGG, VMH, KEGG or MetaCyc, so a group may be only a fragment of its pathway.

- Acetyl-CoA + Decanoyl CoA ⇌ 3-Oxododecanoyl-CoA + Coenzyme A in the cytosol. Acetyl CoA C acyltransferase  decanoyl CoA (EC 2.3.1.16), encoded by WP_073100445.1.
- Acetyl-CoA + Dodecanoyl CoA n C120CoA ⇌ 3-Oxotetradecanoyl-CoA + Coenzyme A in the cytosol. Acetyl CoA C acyltransferase  dodecanoyl CoA, encoded by WP_073100445.1.
- O2 + 2 2-Methylbutanoyl-CoA → 2 H2O + 2 Trans-2-Methylbut-2-enoyl-CoA in the cytosol. Acyl CoA dehydrogenase  2 methylbutnoyl CoA (EC 1.3.99.2), encoded by WP_073099614.1 or WP_073100443.1.
- Nicotinamide adenine dinucleotide + Decanoyl CoA ⇌ Trans-Dec-2-enoyl-CoA + H+ + Nicotinamide adenine dinucleotide - reduced in the cytosol. Acyl CoA dehydrogenase  decanoyl CoA (EC 1.1.1, 1.3.99.3), encoded by WP_073098728.1 or WP_073099614.1.
- Nicotinamide adenine dinucleotide + Dodecanoyl CoA n C120CoA ⇌ H+ + Nicotinamide adenine dinucleotide - reduced + Trans Dodec 2 enoyl CoA in the cytosol. Acyl CoA dehydrogenase  dodecanoyl CoA, encoded by WP_073098728.1 or WP_073099614.1.
- Nicotinamide adenine dinucleotide + 3-Hydroxy-2-methylpropanoate → H+ + Nicotinamide adenine dinucleotide - reduced + S Methylmalonate semialdehyde in the cytosol. 3 hydroxyacyl CoA dehydrogenase, encoded by WP_073100446.1.
- Acetyl-CoA + 17 H+ + 6 Malonyl-CoA + 12 Nicotinamide adenine dinucleotide phosphate - reduced → 6 CO2 + 7 Coenzyme A + 5 H2O + 12 Nicotinamide adenine dinucleotide phosphate + Tetradecanoate (n-C14:0) in the cytosol. B-ketoacyl synthetase (n-C14:0) (EC 2.3.1.41), encoded by WP_073095929.1 and WP_073098967.1.